Isoprenoid biosynthesis in Abyssogena phaseoliformis symbiont OG214

Genome GCF_016592595.1 (Gammaproteobacteria); 8 of 18 orthologous groups present.

- GpsA, Glycerol-3-phosphate dehydrogenase (COG0240; EC 1.1.1.94): CVPH_RS07115 (WP_201341082.1, 325 aa)
- Dxr, 1-deoxy-D-xylulose 5-phosphate reductoisomerase (COG0743; EC 1.1.1.267): CVPH_RS00155 (WP_201341554.1, 383 aa)
- IspA, Geranylgeranyl pyrophosphate synthase (COG0142; EC 2.5.1.10): CVPH_RS01995 (WP_201341851.1, 323 aa), CVPH_RS04930 (WP_201342378.1, 284 aa)
- IspD, 2-C-methyl-D-erythritol 4-phosphate cytidylyltransferase (COG1211; EC 2.7.7.60): CVPH_RS05805 (WP_201340795.1, 243 aa)
- IspE, 4-diphosphocytidyl-2-C-methyl-D-erythritol 2-phosphate synthase (COG1947; EC 2.7.1.148): CVPH_RS08190 (WP_201341255.1, 285 aa)
- IspF, 2-C-methyl-D-erythritol 2,4-cyclodiphosphate synthase (COG0245; EC 4.6.1.12): CVPH_RS05820 (WP_201340798.1, 156 aa)
- IspG, 4-hydroxy-3-methylbut-2-enyl diphosphate synthase IspG/GcpE (COG0821; EC 1.17.7.1;EC 1.17.7.3): CVPH_RS02155 (WP_201341878.1, 358 aa)
- IspH, 4-Hydroxy-3-methylbut-2-enyl diphosphate reductase IspH (COG0761; EC 1.17.7.4): CVPH_RS09250 (WP_201341428.1, 308 aa)
Not found in this genome: GlpA (COG0578), DAK1 (COG2376), GldA (COG0371), PksG (COG3425), HMG1 (COG1257), ERG12 (COG1577), ERG8 (COG3890), MVD1 (COG3407), Idi (COG1443), LldD (COG1304)
